A KEGG organism pathway
Organism: Halobacillus amylolyticus (Prokaryotes > Bacteria > Bacilli > Halobacillus)
Derived from the reference map by orthology, which does not show that the pathway is active here.

[Reaction sequence 1 (genes listed for only part of it)]
1) Malonyl-[acyl-carrier protein] => Malonyl-[acp] methyl ester. Reaction R09543. No gene is listed for this step.
2) Malonyl-[acp] methyl ester => 3-Ketoglutaryl-[acp] methyl ester. Malonyl-[acp] methyl ester + Malonyl-[acyl-carrier protein] <=> 3-Ketoglutaryl-[acp] methyl ester + CO2 + Acyl-carrier protein (R10115, EC 2.3.1.179). Catalysed by 3-oxoacyl-[acyl-carrier-protein] synthase II: fabF (MUO15_06525).
3) 3-Ketoglutaryl-[acp] methyl ester => 3-Hydroxyglutaryl-[acp] methyl ester. 3-Ketoglutaryl-[acp] methyl ester + NADPH + H+ <=> 3-Hydroxyglutaryl-[acp] methyl ester + NADP+ (R10116, EC 1.1.1.100). Catalysed by 3-oxoacyl-[acyl-carrier protein] reductase: MUO15_03830, fabG (MUO15_04380), MUO15_09950, fabG (MUO15_18010), MUO15_18510, MUO15_20650.
4) 3-Hydroxyglutaryl-[acp] methyl ester => Enoylglutaryl-[acp] methyl ester. Reaction R10117. No gene is listed for this step.
5) Enoylglutaryl-[acp] methyl ester => Glutaryl-[acp] methyl ester. Enoylglutaryl-[acp] methyl ester + NADPH + H+ <=> Glutaryl-[acp] methyl ester + NADP+ (R10118, EC 1.3.1.10). Catalysed by enoyl-[acyl-carrier protein] reductase I: fabI (MUO15_05895), fabI (MUO15_06370).
6) Glutaryl-[acp] methyl ester => 3-Ketopimeloyl-[acp] methyl ester. Glutaryl-[acp] methyl ester + Malonyl-[acyl-carrier protein] <=> 3-Ketopimeloyl-[acp] methyl ester + CO2 + Acyl-carrier protein (R10119, EC 2.3.1.179). Catalysed by 3-oxoacyl-[acyl-carrier-protein] synthase II: fabF.
7) 3-Ketopimeloyl-[acp] methyl ester => 3-Hydroxypimeloyl-[acp] methyl ester. 3-Ketopimeloyl-[acp] methyl ester + NADPH + H+ <=> 3-Hydroxypimeloyl-[acp] methyl ester + NADP+ (R10120, EC 1.1.1.100). Catalysed by 3-oxoacyl-[acyl-carrier protein] reductase: MUO15_03830, fabG, MUO15_09950, MUO15_18510, MUO15_20650.
8) 3-Hydroxypimeloyl-[acp] methyl ester => Enoylpimeloyl-[acp] methyl ester. Reaction R10121. No gene is listed for this step.
9) Enoylpimeloyl-[acp] methyl ester => Pimeloyl-[acyl-carrier protein] methyl ester. Enoylpimeloyl-[acp] methyl ester + NADPH + H+ <=> Pimeloyl-[acyl-carrier protein] methyl ester + NADP+ (R10122, EC 1.3.1.10). Catalysed by enoyl-[acyl-carrier protein] reductase I: fabI.
10) Pimeloyl-[acyl-carrier protein] methyl ester => Pimeloyl-[acyl-carrier protein]. Reaction R09725. No gene is listed for this step.

[Further reactions]
  Dethiobiotin => Biotin. Dethiobiotin + Sulfur donor + 2 S-Adenosyl-L-methionine + 2 e- + 2 H+ <=> Biotin + 2 L-Methionine + 2 5'-Deoxyadenosine (R01078, EC 2.8.1.6). Catalysed by biotin synthase: bioB (MUO15_12610).
  Biotin => Biotinyl-5'-AMP. ATP + Biotin <=> Diphosphate + Biotinyl-5'-AMP (R01074, EC 6.3.4.15). Catalysed by BirA family transcriptional regulator, biotin operon repressor / biotin---[acetyl-CoA-carboxylase] ligase: MUO15_02905.
  Biotinyl-5'-AMP => Holo-[carboxylase]. Biotinyl-5'-AMP + Apo-[carboxylase] <=> AMP + Holo-[carboxylase] (R05145, EC 6.3.4.15). Catalysed by BirA family transcriptional regulator, biotin operon repressor / biotin---[acetyl-CoA-carboxylase] ligase: MUO15_02905.

This pathway is Biotin metabolism - Halobacillus amylolyticus.
KEGG pathway hamy00780
Class: Metabolism > Metabolism of cofactors and vitamins
